Biotin metabolism - Microcystis panniformis
KEGG pathway mpk00780
Organism: Microcystis panniformis (Prokaryotes > Bacteria > Cyanobacteriota > Microcystis)
The steps and any description are KEGG's general ones. This genome's genes are matched to them by orthology.
Class: Metabolism > Metabolism of cofactors and vitamins

[Biotin biosynthesis, BioU pathway, pimeloyl-ACP/CoA => biotin (module M00950, complete in this genome)]
1. Pimeloyl-[acyl-carrier protein] => 8-Amino-7-oxononanoate. Pimeloyl-[acyl-carrier protein] + L-Alanine <=> 8-Amino-7-oxononanoate + Acyl-carrier protein + CO2 (R10124, EC 2.3.1.47). Catalysed by 8-amino-7-oxononanoate synthase: VL20_2899.
2. New starting compound: Pimeloyl-CoA => 8-Amino-7-oxononanoate. Pimeloyl-CoA + L-Alanine <=> 8-Amino-7-oxononanoate + CoA + CO2 (R03210, EC 2.3.1.47). Catalysed by 8-amino-7-oxononanoate synthase: VL20_2899.
3. 8-Amino-7-oxononanoate => 8-Amino-7-(carboxyamino)nonanoate. 8-Amino-7-oxononanoate + Protein lysine + CO2 <=> 8-Amino-7-(carboxyamino)nonanoate + [Protein]-(S)-2-amino-6-oxohexanoate (R12935, EC 2.6.1.121). Catalysed by 8-amino-7-oxononanoate carboxylating dehydrogenase: VL20_1628.
4. 8-Amino-7-(carboxyamino)nonanoate => Dethiobiotin. 8-Amino-7-(carboxyamino)nonanoate + ATP <=> Dethiobiotin + ADP + Orthophosphate (R12934, EC 6.3.3.3). Catalysed by dethiobiotin synthetase: VL20_5863, VL20_5864.
5. Dethiobiotin => Biotin. Dethiobiotin + Sulfur donor + 2 S-Adenosyl-L-methionine + 2 e- + 2 H+ <=> Biotin + 2 L-Methionine + 2 5'-Deoxyadenosine (R01078, EC 2.8.1.6). Catalysed by biotin synthase: VL20_6114.

[Pimeloyl-ACP biosynthesis, BioC-BioH pathway, malonyl-ACP => pimeloyl-ACP (module M00572, partly present)]
1. Malonyl-[acyl-carrier protein] => Malonyl-[acp] methyl ester. Reaction R09543. No gene is listed for this step.
2. Malonyl-[acp] methyl ester => 3-Ketoglutaryl-[acp] methyl ester. Malonyl-[acp] methyl ester + Malonyl-[acyl-carrier protein] <=> 3-Ketoglutaryl-[acp] methyl ester + CO2 + Acyl-carrier protein (R10115, EC 2.3.1.179). Catalysed by 3-oxoacyl-[acyl-carrier-protein] synthase II: VL20_2530, VL20_4107.
3. 3-Ketoglutaryl-[acp] methyl ester => 3-Hydroxyglutaryl-[acp] methyl ester. 3-Ketoglutaryl-[acp] methyl ester + NADPH + H+ <=> 3-Hydroxyglutaryl-[acp] methyl ester + NADP+ (R10116, EC 1.1.1.100). Catalysed by 3-oxoacyl-[acyl-carrier protein] reductase: VL20_3157.
4. 3-Hydroxyglutaryl-[acp] methyl ester => Enoylglutaryl-[acp] methyl ester. 3-Hydroxyglutaryl-[acp] methyl ester <=> Enoylglutaryl-[acp] methyl ester + H2O (R10117, EC 4.2.1.59). Catalysed by 3-hydroxyacyl-[acyl-carrier-protein] dehydratase: VL20_1417.
5. Enoylglutaryl-[acp] methyl ester => Glutaryl-[acp] methyl ester. Enoylglutaryl-[acp] methyl ester + NADPH + H+ <=> Glutaryl-[acp] methyl ester + NADP+ (R10118, EC 1.3.1.10). Catalysed by enoyl-[acyl-carrier protein] reductase I: VL20_6259.
6. Glutaryl-[acp] methyl ester => 3-Ketopimeloyl-[acp] methyl ester. Glutaryl-[acp] methyl ester + Malonyl-[acyl-carrier protein] <=> 3-Ketopimeloyl-[acp] methyl ester + CO2 + Acyl-carrier protein (R10119, EC 2.3.1.179). Catalysed by 3-oxoacyl-[acyl-carrier-protein] synthase II: VL20_2530, VL20_4107.
7. 3-Ketopimeloyl-[acp] methyl ester => 3-Hydroxypimeloyl-[acp] methyl ester. 3-Ketopimeloyl-[acp] methyl ester + NADPH + H+ <=> 3-Hydroxypimeloyl-[acp] methyl ester + NADP+ (R10120, EC 1.1.1.100). Catalysed by 3-oxoacyl-[acyl-carrier protein] reductase: VL20_3157.
8. 3-Hydroxypimeloyl-[acp] methyl ester => Enoylpimeloyl-[acp] methyl ester. 3-Hydroxypimeloyl-[acp] methyl ester <=> Enoylpimeloyl-[acp] methyl ester + H2O (R10121, EC 4.2.1.59). Catalysed by 3-hydroxyacyl-[acyl-carrier-protein] dehydratase: VL20_1417.
9. Enoylpimeloyl-[acp] methyl ester => Pimeloyl-[acyl-carrier protein] methyl ester. Enoylpimeloyl-[acp] methyl ester + NADPH + H+ <=> Pimeloyl-[acyl-carrier protein] methyl ester + NADP+ (R10122, EC 1.3.1.10). Catalysed by enoyl-[acyl-carrier protein] reductase I: VL20_6259.
10. Pimeloyl-[acyl-carrier protein] methyl ester => Pimeloyl-[acyl-carrier protein]. Reaction R09725. No gene is listed for this step.

[Further reactions]
7,8-Diaminononanoate => Dethiobiotin. ATP + 7,8-Diaminononanoate + CO2 <=> ADP + Orthophosphate + Dethiobiotin (R03182, EC 6.3.3.3). Catalysed by dethiobiotin synthetase: VL20_5863, VL20_5864.
Biotin => Biotinyl-5'-AMP. ATP + Biotin <=> Diphosphate + Biotinyl-5'-AMP (R01074, EC 6.3.4.15). Catalysed by BirA family transcriptional regulator, biotin operon repressor / biotin---[acetyl-CoA-carboxylase] ligase: VL20_1866.
Biotinyl-5'-AMP => Holo-[carboxylase]. Biotinyl-5'-AMP + Apo-[carboxylase] <=> AMP + Holo-[carboxylase] (R05145, EC 6.3.4.15). Catalysed by BirA family transcriptional regulator, biotin operon repressor / biotin---[acetyl-CoA-carboxylase] ligase: VL20_1866.

[Modules complete in this genome]
Biotin biosynthesis, BioU pathway, pimeloyl-ACP/CoA => biotin (M00950)
